Organism: Kandleria vitulina DSM 20405. Proteins placed by automatic annotation (unreviewed entries).

Member: tRNA (guanine(46)-N(7))-methyltransferase (EC 2.1.1.33). Genes: trmB (IV49_GL001152, A0A0R2HH89)
  guanosine(46) in tRNA + S-adenosyl-L-methionine = N(7)-methylguanosine(46) in tRNA + S-adenosyl-L-homocysteine [RHEA:42708]

Pathway: N(7)-methylguanine-tRNA biosynthesis (trna modification) in Kandleria vitulina DSM 20405.
